# RNA biosynthesis > RNA polymerase I-dependent transcription > TFIf basal transcription factor heterodimer > large subunit

Organism: Pisum sativum
Source: MapMan bin assignment (PLAZA 5.0)

Genes assigned to this bin (3):
- Psat1g144000
- Psat6g077120
- Psat6g077080

Identifier: 15.2.5.2
Parent bin: RNA biosynthesis > RNA polymerase I-dependent transcription > TFIf basal transcription factor heterodimer
